One subsystem of EMBL GEMs Chryseobacterium molle DSM 18016, a genome-scale metabolic model of Chryseobacterium molle DSM 18016: 43 reactions and 22 genes.
The model file names no subsystems; reactions are grouped by the subsystem or pathway that their identifiers have in BiGG, VMH, KEGG or MetaCyc, so a group may be only a fragment of its pathway.

- Butanoyl-CoA + FAD ⇌ Crotonoyl-CoA + FADH2 in the cytosol. Acyl-CoA dehydrogenase (butanoyl-CoA) (EC 1.3.99.3), encoded by WP_072998850.1.
- (S)-3-Hydroxybutanoyl-CoA ⇌ Crotonoyl-CoA + H2O in the cytosol. 3-hydroxyacyl-CoA dehydratase (3-hydroxybutanoyl-CoA) (EC 4.2.1.55), encoded by WP_072997487.1.
- FAD + Hexanoyl-CoA (n-C6:0CoA) ⇌ FADH2 + Trans-Hex-2-enoyl-CoA in the cytosol. Acyl-CoA dehydrogenase (hexanoyl-CoA) (EC 1.3.99.3), encoded by WP_072998850.1.
- (S)-3-Hydroxyhexanoyl-CoA ⇌ H2O + Trans-Hex-2-enoyl-CoA in the cytosol. 3-hydroxyacyl-CoA dehydratase (3-hydroxyhexanoyl-CoA) (EC 4.2.1.74), encoded by WP_072997487.1.
- FAD + Octanoyl-CoA (n-C8:0CoA) ⇌ FADH2 + Trans-Oct-2-enoyl-CoA in the cytosol. Acyl-CoA dehydrogenase (octanoyl-CoA) (EC 1.3.99.3), encoded by WP_072998850.1.
- (S)-3-Hydroxyoctanoyl-CoA ⇌ H2O + Trans-Oct-2-enoyl-CoA in the cytosol. 3-hydroxyacyl-CoA dehydratase (3-hydroxyoctanoyl-CoA) (EC 4.2.1.74), encoded by WP_072997487.1.
- Decanoyl-CoA (n-C10:0CoA) + FAD ⇌ Trans-Dec-2-enoyl-CoA + FADH2 in the cytosol. Acyl-CoA dehydrogenase (decanoyl-CoA) (EC 1.3.99.3), encoded by WP_072998850.1.
- (S)-3-Hydroxydecanoyl-CoA ⇌ Trans-Dec-2-enoyl-CoA + H2O in the cytosol. 3-hydroxyacyl-CoA dehydratase (3-hydroxydecanoyl-CoA) (EC 4.2.1.74), encoded by WP_072997487.1.
- Dodecanoyl-CoA (n-C12:0CoA) + FAD → Trans-Dodec-2-enoyl-CoA + FADH2 in the cytosol. Acyl-CoA dehydrogenase (dodecanoyl-CoA) (EC 1.3.99.3), encoded by WP_072998850.1.
- (S)-3-Hydroxydodecanoyl-CoA ⇌ Trans-Dodec-2-enoyl-CoA + H2O in the cytosol. 3-hydroxyacyl-CoA dehydratase (3-hydroxydodecanoyl-CoA) (EC 4.2.1.74), encoded by WP_072997487.1.
- FAD + Tetradecanoyl-CoA (n-C14:0CoA) ⇌ FADH2 + Trans-Tetradec-2-enoyl-CoA in the cytosol. Acyl-CoA dehydrogenase (tetradecanoyl-CoA) (EC 1.3.99.3), encoded by WP_072998850.1.
- Tetradecenoyl-CoA (n-C14:1CoA) ⇌ Trans-Tetradec-2-enoyl-CoA in the cytosol. 3-cis-2-trans-enoyl-CoA isomerase (EC 5.3.3.8), encoded by WP_072997487.1.
- (S)-3-Hydroxytetradecanoyl-CoA ⇌ H2O + Trans-Tetradec-2-enoyl-CoA in the cytosol. 3-hydroxyacyl-CoA dehydratase (3-hydroxytetradecanoyl-CoA) (EC 4.2.1.74), encoded by WP_072997487.1.
- FAD + Stearoyl-CoA (n-C18:0CoA) ⇌ FADH2 + Trans-Octadec-2-enoyl-CoA in the cytosol. Acyl-CoA dehydrogenase (octadecanoyl-CoA), encoded by WP_072998850.1.
- Octadecenoyl-CoA (n-C18:1CoA) ⇌ Trans-Octadec-2-enoyl-CoA in the cytosol. 3-cis-2-trans-enoyl-CoA isomerase (EC 5.3.3.8), encoded by WP_072997487.1.
- (S)-3-Hydroxyoctadecanoyl-CoA ⇌ H2O + Trans-Octadec-2-enoyl-CoA in the cytosol. 3-hydroxyacyl-CoA dehydratase (3-hydroxyoctadecanoyl-CoA) (EC 4.2.1.134), encoded by WP_072997487.1.
- Hexadecenoyl-CoA (n-C16:1CoA) ⇌ Trans-Hexadec-2-enoyl-CoA in the cytosol. 3-cis-2-trans-enoyl-CoA isomerase (EC 5.3.3.8), encoded by WP_072997487.1.
- FAD + Palmitoyl-CoA (n-C16:0CoA) ⇌ FADH2 + Trans-Hexadec-2-enoyl-CoA in the cytosol. Acyl-CoA dehydrogenase (hexadecanoyl-CoA) (EC 1.3.99.3), encoded by WP_072998850.1.
- (S)-3-Hydroxyhexadecanoyl-CoA ⇌ H2O + Trans-Hexadec-2-enoyl-CoA in the cytosol. 3-hydroxyacyl-CoA dehydratase (3-hydroxyhexadecanoyl-CoA) (EC 4.2.1.74), encoded by WP_072997487.1.
- 3-Oxododecanoyl-CoA + H+ + NADH ⇌ (S)-3-Hydroxydodecanoyl-CoA + NAD+ in the cytosol. 3-hydroxyacyl-CoA dehydrogenase (3-oxododecanoyl-CoA) (EC 1.1.1.35), encoded by WP_072997958.1 or WP_072999579.1.
- 3-Oxotetradecanoyl-CoA + H+ + NADH ⇌ (S)-3-Hydroxytetradecanoyl-CoA + NAD+ in the cytosol. 3-hydroxyacyl-CoA dehydrogenase (3-oxotetradecanoyl-CoA) (EC 1.1.1.35), encoded by WP_072997958.1 or WP_072999579.1.
- 2 Acetyl-CoA ⇌ Acetoacetyl-CoA + CoA in the cytosol. Acetyl-CoA C-acetyltransferase (EC 2.3.1.9), encoded by WP_072995882.1 or WP_072996874.1.
- Acetoacetyl-CoA + H+ + NADH ⇌ (S)-3-Hydroxybutanoyl-CoA + NAD+ in the cytosol. 3-hydroxyacyl-CoA dehydrogenase (acetoacetyl-CoA) (EC 1.1.1.35), encoded by WP_072997958.1.
- Acetyl-CoA + Butanoyl-CoA ⇌ 3-Oxohexanoyl-CoA + CoA in the cytosol. Acetyl-CoA C-acyltransferase (butanoyl-CoA) (r) (EC 2.3.1.9), encoded by WP_072999576.1.
- 3-Oxohexanoyl-CoA + H+ + NADH ⇌ (S)-3-Hydroxyhexanoyl-CoA + NAD+ in the cytosol. 3-hydroxyacyl-CoA dehydrogenase (3-oxohexanoyl-CoA) (EC 1.1.1.35), encoded by WP_072997958.1 or WP_072999579.1.
- Acetyl-CoA + Hexanoyl-CoA (n-C6:0CoA) ⇌ 3-Oxooctanoyl-CoA + CoA in the cytosol. Acetyl-CoA C-acyltransferase (hexanoyl-CoA) (r) (EC 2.3.1.9), encoded by WP_072999576.1.
- 3-Oxooctanoyl-CoA + H+ + NADH ⇌ (S)-3-Hydroxyoctanoyl-CoA + NAD+ in the cytosol. 3-hydroxyacyl-CoA dehydrogenase (3-oxooctanoyl-CoA) (EC 1.1.1.35), encoded by WP_072997958.1 or WP_072999579.1.
- Acetyl-CoA + Octanoyl-CoA (n-C8:0CoA) ⇌ 3-Oxodecanoyl-CoA + CoA in the cytosol. Acetyl-CoA C-acyltransferase (octanoyl-CoA) (r) (EC 2.3.1.9), encoded by WP_072999576.1.
- 3-Oxodecanoyl-CoA + H+ + NADH ⇌ (S)-3-Hydroxydecanoyl-CoA + NAD+ in the cytosol. 3-hydroxyacyl-CoA dehydrogenase (3-oxodecanoyl-CoA) (EC 1.1.1.35), encoded by WP_072997958.1 or WP_072999579.1.
- Acetyl-CoA + Tetradecanoyl-CoA (n-C14:0CoA) ⇌ 3-Oxohexadecanoyl-CoA + CoA in the cytosol. Acetyl-CoA C-acyltransferase (tetradecanoyl-CoA) (r) (EC 2.3.1.9), encoded by WP_072999576.1.
- 3-Oxohexadecanoyl-CoA + H+ + NADH ⇌ (S)-3-Hydroxyhexadecanoyl-CoA + NAD+ in the cytosol. 3-hydroxyacyl-CoA dehydrogenase (3-oxohexadecanoyl-CoA) (EC 1.1.1.35), encoded by WP_072997958.1 or WP_072999579.1.
- 3-Oxooctadecanoyl-CoA + CoA ⇌ Acetyl-CoA + Palmitoyl-CoA (n-C16:0CoA) in the cytosol. Acetyl-CoA acyltransferase (hexadecanoyl-CoA), (r), no gene assigned.
- Acetyl-CoA + ATP + Bicarbonate → ADP + H+ + Malonyl-CoA + Phosphate in the cytosol. Acetyl-CoA carboxylase (EC 6.4.1.2), encoded by WP_072996802.1 and WP_072996803.1 and WP_072996812.1 and WP_072997053.1.
- Acyl carrier protein + Malonyl-CoA ⇌ CoA + Malonyl-[acyl-carrier protein] in the cytosol. Malonyl-CoA-ACP transacylase (EC 2.3.1.86), encoded by WP_072997441.1 or (WP_002976354.1 and WP_072997441.1).
- Acetyl-ACP + H+ + Malonyl-[acyl-carrier protein] → Acyl carrier protein + Acetoacetyl-ACP + CO2 in the cytosol. Beta-ketoacyl-ACP synthase (EC 2.3.1.86), encoded by WP_072996522.1 or WP_072998607.1 or (WP_072998313.1 and WP_072998607.1).
- Acyl carrier protein + Acetyl-CoA ⇌ Acetyl-ACP + CoA in the cytosol. Acetyl-CoA ACP transacylase (EC 2.3.1.86), encoded by WP_072996522.1 or WP_072998607.1 or WP_072998831.1 or (WP_002976354.1 and WP_072998831.1).
- Acetyl-CoA + H+ + Malonyl-[acyl-carrier protein] → Acetoacetyl-ACP + CO2 + CoA in the cytosol. Beta-ketoacyl-ACP synthase (2) (EC 2.3.1.180), encoded by WP_072996522.1 or WP_072997404.1 or WP_072998607.1 or WP_072998831.1 or (WP_072998313.1 and WP_072998607.1).
- Dodecanoyl-ACP (n-C12:0ACP) + 2 H+ + Malonyl-[acyl-carrier protein] + NADPH → (R)-3-Hydroxytetradecanoyl-[acyl-carrier protein] + Acyl carrier protein + CO2 + NADP+ in the cytosol. 3-hydroxy-myristoyl-ACP synthesis, encoded by (WP_072996522.1 and WP_072997332.1) or (WP_072996270.1 and WP_072998313.1 and WP_072998607.1) or (WP_072997332.1 and WP_072998313.1 and WP_072998607.1) or (WP_072998313.1 and WP_072998607.1 and WP_072999179.1).
- H+ + Malonyl-[acyl-carrier protein] → Acetyl-ACP + CO2 in the cytosol. Malonyl-ACP decarboxylase (EC 4.1.1.87), encoded by WP_072996522.1 or WP_072998313.1 or WP_072998607.1.
- H2O + 0.02 CDPdiacylglycerol (E coli) → CMP + 2 H+ + 0.02 Phosphatidate (E.coli) in the cytosol. CDP-Diacylglycerol pyrophostatase (Ecoli), no gene assigned.
- CTP + H+ + 0.02 Phosphatidate (E.coli) ⇌ Diphosphate + 0.02 CDPdiacylglycerol (E coli) in the cytosol. CDP-Diacylglycerol synthetase (Ecoli), encoded by WP_072997347.1.
- 3-Oxooctadecanoyl-CoA + H+ + NADH ⇌ (S)-3-Hydroxyoctadecanoyl-CoA + NAD+ in the cytosol. 3-hydroxyacyl-CoA dehydrogenase (3-oxooctadecanoyl-CoA), peroxisomal (EC 1.1.1.35), encoded by WP_072997958.1.
- (S)-3-Hydroxyoctadecanoyl-CoA + NAD+ → 3-Oxooctadecanoyl-CoA + H+ + NADH in the cytosol. 3-hydroxyacyl-CoA dehydrogenase (3-oxooctadecanoyl-CoA) (EC 1.1.1.35), no gene assigned.

Genes: WP_072995882.1, WP_072996874.1, WP_072999576.1, WP_072996802.1, WP_072996803.1, WP_072996812.1, WP_072997053.1, WP_072998850.1, WP_072996522.1, WP_072998607.1, WP_072998831.1, WP_002976354.1, WP_072997487.1, WP_072997347.1, WP_072997958.1, WP_072999579.1, WP_072998313.1, WP_072997404.1, WP_072997332.1, WP_072996270.1, WP_072999179.1, WP_072997441.1

Subsystem: Membrane Lipid Metabolism